Pyruvate oxidation in Gallaecimonas mangrovi HK-28

Genome GCF_003367375.1 (Gammaproteobacteria); 4 of 10 orthologous groups present.

- AcoB, Pyruvate/2-oxoglutarate/acetoin dehydrogenase complex, dehydrogenase (E1) component, beta subunit (COG0022; EC 1.2.4.1): DW350_RS08530 (WP_115718457.1, 327 aa)
- AceF, Pyruvate/2-oxoglutarate dehydrogenase complex, dihydrolipoamide acyltransferase (E2) component (COG0508; EC 2.3.1.12): DW350_RS08535 (WP_115718458.1, 369 aa), DW350_RS10745 (WP_115718871.1, 397 aa), DW350_RS16385 (WP_115719967.1, 649 aa)
- AcoA, TPP-dependent pyruvate or acetoin dehydrogenase subunit alpha (COG1071; EC 1.2.4.1): DW350_RS08525 (WP_115718456.1, 367 aa)
- AceE, Pyruvate dehydrogenase complex, dehydrogenase (E1) component (COG2609; EC 1.2.4.1): DW350_RS16390 (WP_115719968.1, 888 aa)
Not found in this genome: PorA (COG0674), PorB (COG1013), PorG (COG1014), PorD (COG1144), PflD (COG1882), PDC1 (COG3961)
